EMBL GEMs Algibacter pectinivorans DSM 25730, a genome-scale metabolic model of Algibacter pectinivorans DSM 25730: subsystems with one or two reactions
The model file names no subsystems; reactions are grouped by the subsystem or pathway that their identifiers have in BiGG, VMH, KEGG or MetaCyc, so a group may be only a fragment of its pathway.

Ubiquinone and other terpenoid-quinone biosynthesis
- 2-Oxoglutarate + H+ + Isochorismate => 2-Succinyl-6-hydroxy-2,4-cyclohexadiene-1-carboxylate + CO2 + Pyruvate in the cytosol. 2 succinyl 6 hydroxy 2 4 cyclohexadiene 1 carboxylate synthase (EC 2.2.1.9, 2.5.1.64, 4.1.1.71), encoded by WP_092853289.1.

PHAs Metabolism
- (R)-3-Hydroxyoctanoyl-[acyl-carrier protein] + CoA <=> Acyl carrier protein + (R)-Hydroxyoctanoyl-CoA in the cytosol. 3 Hydroxyacyl ACPCoA Transacylase, no gene assigned.
- 3-Oxooctanoyl-CoA + H+ + NADPH <=> NADP+ + (R)-Hydroxyoctanoyl-CoA in the cytosol. 3R  3 Hydroxyacyl CoANADP oxidoreductase (EC 1.1.1.36), no gene assigned.

Aminosugars metabolism
- N-Acetyl-D-glucosamine 6-phosphate <=> N-Acetyl-D-glucosamine 1-phosphate in the cytosol. Phosphoacetylglucosamine mutase (EC 5.4.2.3), no gene assigned.

Fatty Acid Degradation
- Crotonoyl-CoA + H+ + NADH => Butanoyl-CoA + NAD+ in the cytosol. Acyl-CoA dehydrogenase (butanoyl-CoA) (EC 1.3.99.2), encoded by WP_092847923.1 or WP_092851952.1.
- H+ + Trans-Hex-2-enoyl-CoA + NADH => Hexanoyl-CoA (n-C6:0CoA) + NAD+ in the cytosol. Acyl-CoA dehydrogenase (hexanoyl-CoA) (EC 1.3.1.44), encoded by WP_092847923.1.

Propanoate metabolism
- ATP + CoA + Propionate (n-C3:0) => AMP + Propanoyl-CoA + Diphosphate in the cytosol. Acetyl-CoA synthase (propionate) (EC 6.2.1.17), encoded by WP_092852338.1.
- ATP + Bicarbonate + Propanoyl-CoA => ADP + H+ + (S)-Methylmalonyl-CoA + Phosphate in the cytosol. Propionyl-CoA carboxylase (EC 6.4.1.3), encoded by WP_092852318.1 or (WP_092852314.1 and WP_092852318.1).

Nucleotides
- DAMP + DATP <=> 2 DADP in the cytosol. Adenylate kinase (d form), encoded by WP_092847831.1.
- ATP + H+ + Sulfate => Adenosine 5'-phosphosulfate + Diphosphate in the cytosol. Sulfate adenylyltransferase (EC 2.7.7.4), encoded by WP_092851052.1 and WP_092851054.1.

Coenzymes and prosthetic groups
- 5-amino-1-(5-phospho-D-ribosyl)imidazole + H2O => 4-Amino-5-hydroxymethyl-2-methylpyrimidine + Glycolaldehyde + 0.5 O2 + Phosphate in the cytosol. 4 amino 5 hydroxymethyl 2 methylpyrimidine synthetase, encoded by WP_092848351.1.

IMP Biosynthesis
- 5-amino-1-(5-phospho-D-ribosyl)imidazole + CO2 <=> 5-amino-1-(5-phospho-D-ribosyl)imidazole-4-carboxylate + H+ in the cytosol. Phosphoribosylaminoimidazole carboxylase (EC 4.1.1.21), encoded by WP_092847834.1 and WP_092847836.1.

Glycerolipid metabolism
- D-Glyceraldehyde + H+ + NADPH => Glycerol + NADP+ in the cytosol. Alcohol dehydrogenase  glycerol  NADP (EC 1.1.1.72), encoded by WP_092849842.1.
- D-Glyceraldehyde + H2O + NAD+ => (R)-Glycerate + 2 H+ + NADH in the cytosol. D-Glyceraldehyde dehydrogenase (EC 1.2.1.3), encoded by WP_092853317.1.

1 2 Propanediol Catabolism
- H+ + NADH + Propanal <=> NAD+ + 1-Propanol in the cytosol. Alcohol dehydrogenase Propanal (EC 1.1.1.202), no gene assigned.

Tryptophan metabolism
- H2O + NAD+ + Indole 3 acetaldehyde => 2 H+ + NADH + Indole 3 acetate in the cytosol. Aldehyde dehydrogenase (indole-3-acetaldehyde, NAD) (EC 1.2.1.3), encoded by WP_092853317.1.

Starch metabolism
- 199 H2O + Amylose (n=300 repeat units, alpha-1,4-glc) => 100 D-Glucose + 100 Maltose in the extracellular space. Amylose hydrolysis by alpha-1,4-amylase, encoded by WP_092848050.1.

Phenylalanine, tyrosine and tryptophan biosynthesis
- Chorismate + Ammonium => Anthranilate + H+ + H2O + Pyruvate in the cytosol. Anthranilate synthase 2 (EC 4.1.3.27), encoded by WP_092851548.1 and WP_092851549.1.

Starch and sucrose metabolism
- H2O + Cellobiose => 2 D-Glucose in the cytosol. Beta-glucosidase (EC 3.2.1.74), encoded by WP_092851220.1 or WP_092852546.1.
- H2O + Maltose => 2 D-Glucose in the cytosol. Alpha glucosidase (EC 3.2.1.20), encoded by WP_092848050.1.

Cellulose Metabolism
- 2 H2O + Cellulose (n=6 repeating units) => 3 Cellobiose in the cytosol. Celluase, no gene assigned.

Transport, ABC system
- ATP [cytosol] + H2O [cytosol] + Choline sulfate [periplasm] => ADP [cytosol] + H+ [cytosol] + Phosphate [cytosol] + Choline sulfate [cytosol]. Choline sulfate ABC transporter, no gene assigned.

Alternate Carbon and Nitrogen source, Amines and Polyamines Metabolism
- H2O + Choline sulfate => Choline + H+ + Sulfate in the cytosol. CHOLINE-SULFATASE-RXN (EC 3.1.6.6), encoded by WP_092852577.1.

Membrane bioenergetics
- 4 H+ [cytosol] + 0.5 O2 [cytosol] + Menaquinol 7 [cytosol] => H2O [cytosol] + 4 H+ [extracellular space] + Menaquinone 7 [cytosol]. Menauinol oxidase  72 protons, no gene assigned.
- H+ + NADH + Menaquinone 7 => NAD+ + Menaquinol 7 in the cytosol. NADH dehydrogenase  Menaquinone 7  no proton, encoded by WP_092851538.1.

Purine metabolism
- ATP + Deoxyadenosine => ADP + DAMP + H+ in the cytosol. Deoxyadenosine kinase (EC 2.7.1.76), encoded by WP_092852665.1.
- ATP + Deoxyguanosine => ADP + DGMP + H+ in the cytosol. Deoxyguanosine kinase (EC 2.7.1.113, 2.7.1.145, 2.7.1.74), encoded by WP_092850939.1.

Lysine biosynthesis
- 2,3-Dihydrodipicolinate + H+ + NADH <=> NAD+ + 2,3,4,5-Tetrahydrodipicolinate in the cytosol. Dihydrodipicolinate reductase (NADH) reversible (EC 1.3.1.26), encoded by WP_092847543.1.

Folate biosynthesis
- Dihydroneopterin => Glycolaldehyde + 2 Amino 4 hydroxy 6 hydroxymethyl 7 8 dihydropteridine in the cytosol. Dihydroneopterin aldolase, encoded by WP_092849413.1.

UTP/CTP de novo Synthesis
- (S)-Dihydroorotate + Menaquinone 6 <=> Orotate + Menaquinol 6 in the cytosol. DHORD3 (EC 1.3.3.1), encoded by WP_092853512.1.

Riboflavin metabolism
- GTP + 3 H2O => Formate + 2 H+ + Diphosphate + 2 5 Diamino 6 hydroxy 4 5 phosphoribosylamino pyrimidine in the cytosol. GTP cyclohydrolase II, encoded by WP_092852134.1.
- H+ + H2O + 2 5 Diamino 6 hydroxy 4 5 phosphoribosylamino pyrimidine => 5-Amino-6-(5'-phosphoribosylamino)uracil + Ammonium in the cytosol. Diaminohydroxyphosphoribosylaminopyrimidine deaminase, encoded by WP_092852699.1.

Tetrahydrobiopterin
- H+ + NADH + 6,7-Dihydrobiopterin => NAD+ + Tetrahydrobiopterin in the cytosol. 6,7-dihydropteridine reductase (EC 1.5.1.34), encoded by WP_092853774.1.

Polyprenyl Metabolism
- Farnesyl diphosphate + 7 Isopentenyl diphosphate => 7 Diphosphate + All trans Decaprenyl diphosphate in the cytosol. Decaprenyl synthase (EC 2.5.1.91), encoded by WP_092848381.1.
- Isopentenyl diphosphate + All trans Decaprenyl diphosphate => Diphosphate + Undecaprenyl diphosphate in the cytosol. Undecaprenyl-diphosphate synthase, encoded by WP_092848381.1.

Fatty acid activation
- ATP + CoA + Hexadecanoate (n-C16:0) => AMP + Palmitoyl-CoA (n-C16:0CoA) + Diphosphate in the cytosol. Fatty acid  CoA ligase  hexadecanoate (EC 6.2.1.3), encoded by WP_092851962.1.
- ATP + CoA + Octanoate (n-C8:0) => AMP + Octanoyl-CoA (n-C8:0CoA) + Diphosphate in the cytosol. Fatty-acid--CoA ligase (octanoate) (EC 6.2.1.3), no gene assigned.

Fatty Acid Metabolism
- ATP + 9 CoA + 7 FAD + 8 H2O + 8 NAD+ + Octadecenoate (n-C18:1) => 9 Acetyl-CoA + AMP + 7 FADH2 + 8 H+ + 8 NADH + Diphosphate in the cytosol. FAO10, no gene assigned.
- ATP + 8 CoA + 6 FAD + 7 H2O + Hexadecenoate (n-C16:1) + 7 NAD+ => 8 Acetyl-CoA + AMP + 6 FADH2 + 7 H+ + 7 NADH + Diphosphate in the cytosol. FAO11, no gene assigned.

Redox Metabolism
- Formyl-CoA + H2O => CoA + Formate + H+ in the cytosol. Formyl coa hydrolase (EC 3.1.2.10), no gene assigned.

Glyoxylate and dicarboxylate metabolism
- Formate [cytosol] + 2 Ferricytochrome c6 [periplasm] => CO2 [cytosol] + H+ [cytosol] + 2 Ferrocytochrome c6 [periplasm]. Formate Dehydrogenase (ferrocytochrome c6) (periplasm), no gene assigned.
- Glyoxylate + L-Serine <=> Glycine + Hydroxypyruvate in the cytosol. Serine-glyoxilate aminotransferase (EC 2.6.1.45), no gene assigned.

Photosynthesis
- H+ + NADP+ + 2 Reduced ferredoxin <=> NADPH + 2 Oxidized ferredoxin in the cytosol. Ferredoxin---NADP+ reductase (EC 1.18.1.2), no gene assigned.

Membrane Metabolism
- 5 L Glutamyl L alanine => L-Alanine + 5-Oxoproline in the cytosol. GGLUCT2, no gene assigned.

Glucan Metabolism
- 3 H2O + Beta-1,3/1,4-glucan (Barley, n=4, Glc beta1->3,4 Glc) => 4 D-Glucose in the cytosol. Glucan hydrolysis by beta-1,4- and beta-1,3 glucosidase, encoded by WP_092849893.1 or WP_092851220.1 or WP_092852546.1.
- 5 H2O + Beta-1,3/1,4-glucan (Barley, n=6, Glc beta1->3,4 Glc) => 6 D-Glucose in the cytosol. Glucan hydrolysis by beta-1,4- and beta-1,3 glucosidase, encoded by WP_092849893.1 or WP_092851220.1 or WP_092852546.1.

Glycogen Metabolism
- 1124 H2O + Glycogen (n=1500 repeat units) (glc alpha 1,4/6 glc) => 750 D-Glucose + 375 Maltose in the extracellular space. Glycogen hydrolysis by samylases, encoded by WP_092848050.1.

Calvin cycle/Pentose phosphate pathway
- (R)-S-Lactoylglutathione <=> Reduced glutathione + Methylglyoxal in the cytosol. Glyoxalase I; Ni-dependent (EC 4.4.1.5), no gene assigned.

Glutathione metabolism
- 2 Reduced glutathione + Hydrogen peroxide => Oxidized glutathione + 2 H2O in the cytosol. Glutathione peridoxase (EC 1.11.1.9), encoded by WP_092851854.1.
- ATP + 2 H2O + 5-Oxoproline => ADP + L-Glutamate + H+ + Phosphate in the cytosol. 5-Oxoproline amidohydrolase (ATP-hydrolysing) (ir) (EC 3.5.2.9), no gene assigned.

Other Amino Acid Metabolism
- L-Alanine + Reduced glutathione => Cys-Gly + 5 L Glutamyl L alanine in the cytosol. G glutamyltransferase (EC 2.3.2.2), encoded by WP_092850924.1.

Terpenoid backbone biosynthesis
- Hydroxymethylglutaryl CoA => Acetoacetate + Acetyl-CoA in the cytosol. Hydroxymethylglutaryl-CoA lyase (EC 4.1.3.4), encoded by WP_092853505.1.

Energy Metabolism
- 2 H2 + NADP+ + Ferredoxin (oxidized form 4:2) <=> 3 H+ + NADPH + Ferredoxin (reduced form 4:2) in the cytosol. Ferredoxin NADPH linked hydrogenase, no gene assigned.

Fatty acid elongation
- Acetyl-CoA + 20 H+ + 7 Malonyl-CoA + 14 NADPH => 7 CO2 + 8 CoA + 6 H2O + Hexadecanoate (n-C16:0) + 14 NADP+ in the cytosol. B-ketoacyl synthetase (palmitate, n-C16:0) (EC 2.3.1.85), encoded by WP_092849518.1 and WP_092849599.1.

Respiratory chain
- D-Lactate + Menaquinone 6 => Pyruvate + Menaquinol 6 in the cytosol. LDH D1, encoded by WP_092853144.1.

Laminarine Metabolism
- H2O + Laminaribiose => 2 D-Glucose in the cytosol. Laminaribiase, encoded by WP_092851220.1 or WP_092852546.1.
- 14 H2O + Laminarin (n=30 repeat units, beta -1,3 glc) => 15 Laminaribiose in the extracellular space. Laminarinase (extracellular), encoded by WP_092849893.1.

Carbohydrates and related molecules
- 2-Methylcitrate <=> Methylisocitrate in the cytosol. Methyl cis aconitase, no gene assigned.

Nicotinate and nicotinamide metabolism
- H+ + Nicotinate + 5-Phospho-alpha-D-ribose 1-diphosphate => Nicotinate D-ribonucleotide + Diphosphate in the cytosol. NAPRTase (EC 2.4.2.11), encoded by WP_092852880.1.

Other
- H+ + Ammonia <=> Ammonium in the cytosol. Ammomnium proton dissociation, spontaneous (no gene).

Biomass and maintenance functions
- ATP + H2O => ADP + H+ + Phosphate in the cytosol. Nucleoside-triphosphatase (ATP) (EC 3.6.4.9), encoded by WP_019388210.1 or WP_092851085.1 or WP_092851506.1 or WP_092853309.1.
- ATP + H2O => ADP + H+ + Phosphate in the cytosol. ATP maintenance requirement (EC 3.6.1.15, 3.6.1.3, 3.6.1.5), spontaneous (no gene).

Nitrite metabolism
- Nitrate + Reduced thioredoxin => H2O + Nitrite + Oxidized thioredoxin in the cytosol. NTRARz, encoded by WP_092853333.1.

Glyoxylate Metabolism
- ATP + CoA + Oxalate => AMP + Oxalyl-CoA + Diphosphate in the cytosol. OXACOAL (EC 6.2.1.8), no gene assigned.

Aromatic Acid Breakdown
- Phenylacetic acid [extracellular space] <=> Phenylacetic acid [periplasm]. Phenylacetic acid transport via outer membrane porin, encoded by WP_092851299.1.

Gluconeogenesis
- H+ + Pyruvate + Lipoamide => CO2 + S-Acetyldihydrolipoamide in the cytosol. Pyruvate dehydrogenase (lipoamide) (EC 1.2.4.1), encoded by WP_092852244.1.
- CoA + S-Acetyldihydrolipoamide <=> Acetyl-CoA + Dihydrolipoamide in the cytosol. Pyruvate dehydrogenase (dihydrolipoamide) reversible (EC 2.3.1.12), no gene assigned.

Homogentisate Pathway
- O2 + L-Phenylalanine + Tetrahydrobiopterin => H2O + L-Tyrosine + 6,7-Dihydrobiopterin in the cytosol. L-Phenylalanine,tetrahydrobiopterin:oxygen oxidoreductase (4-hydroxylating) Phenylalanine, tyrosine and tryptophan biosynthesis EC:1.14.16.1, encoded by WP_092851257.1.

Respiration
- ATP + Diphosphate => ADP + Inorganic triphosphate in the cytosol. Polyphosphate kinase, encoded by WP_092852976.1 or WP_092853768.1.
- ATP + Phosphate => ADP + Diphosphate in the cytosol. Polyphosphate kinase, encoded by WP_092852976.1 or WP_092853768.1.

Vitamin B6 metabolism
- O2 + Pyridoxine => Hydrogen peroxide + Pyridoxal in the cytosol. Pyridoxine oxidase (EC 1.4.3.5), encoded by WP_092853106.1 or WP_092853699.1.

Pyridoxine Metabolism
- 2 Hydrogen peroxide + Pyridoxamine => 2 H2O + Ammonium + 0.5 O2 + Pyridoxal in the cytosol. Pyridoxal oxidase (EC 1.4.3.5), encoded by WP_092853106.1.

Pentose and glucuronate interconversions
- ATP + D-Ribulose => ADP + H+ + D-Ribulose 5-phosphate in the cytosol. RBK Dr (EC 2.7.1.16, 2.7.1.47), no gene assigned.

Fructose and mannose metabolism
- H+ [extracellular space] + L-Rhamnose [extracellular space] => H+ [cytosol] + L-Rhamnose [cytosol]. L-rhamnose transport via proton symport, encoded by WP_092852525.1.

Glycogen and sucrose metabolism
- D-Fructose 6-phosphate + UDPglucose => H+ + Sucrose 6-phosphate + UDP in the cytosol. Sucrose phosphate synthase (EC 2.4.1.14), encoded by WP_092851944.1.
- H2O + Sucrose 6-phosphate => Phosphate + Sucrose in the cytosol. Sucrose-phosphate phosphatase (EC 3.1.3.24), no gene assigned.

SUCC transport
- ATP [cytosol] + H2O [cytosol] + Succinate [extracellular space] => ADP [cytosol] + H+ [cytosol] + Phosphate [cytosol] + Succinate [cytosol]. Succinate transport via ABC system, encoded by WP_092851704.1.

Cofactor and Prosthetic Group Metabolism
- Hydrogen peroxide + Reduced thioredoxin => 2 H2O + Oxidized thioredoxin in the cytosol. Hydrogen peroxide reductase (thioredoxin) (EC 1.11.1.16), encoded by (WP_092848165.1 and WP_092850722.1) or (WP_092848612.1 and WP_092850722.1) or (WP_092850722.1 and WP_092851638.1).